CTP biosynthesis via de novo pathway in Carnobacterium viridans

Class: Pyrimidine metabolism. Proteins placed by automatic annotation (unreviewed entries).

Sub-pathway: UDP from UMP (UMPK route)
Step 1 of 1: UMP kinase (EC 2.7.4.22). Genes: pyrH (SAMN04487752_0549, A0A1H0XXH2)
  UMP + ATP = UDP + ADP [RHEA:24400]

Sub-pathway: CTP from UDP
Step 2 of 2: CTP synthase (glutamine hydrolyzing) (EC 6.3.4.2). Genes: pyrG (SAMN04487752_2101, A0A1H1AIB5)
  UTP + L-glutamine + ATP + H2O = CTP + L-glutamate + ADP + phosphate + 2 H(+) [RHEA:26426]
  L-glutamine + H2O = L-glutamate + NH4(+) [RHEA:15889]
  UTP + NH4(+) + ATP = CTP + ADP + phosphate + 2 H(+) [RHEA:16597]
